Purine nucleoside salvage in Sitta europaea

Class: Purine metabolism. Proteins placed by automatic annotation (unreviewed entries).

Member: purine-nucleoside phosphorylase (EC 2.4.2.1). Genes: Pnp (SITEUR_R01385, A0A7L1V6Y0)
  guanosine + phosphate = alpha-D-ribose 1-phosphate + guanine [RHEA:13233]
  inosine + phosphate = alpha-D-ribose 1-phosphate + hypoxanthine [RHEA:27646]
  2'-deoxyinosine + phosphate = 2-deoxy-alpha-D-ribose 1-phosphate + hypoxanthine [RHEA:27750]
  2'-deoxyguanosine + phosphate = 2-deoxy-alpha-D-ribose 1-phosphate + guanine [RHEA:27738]
